One subsystem of EMBL GEMs Streptomyces venezuelae ATCC 15439, a genome-scale metabolic model of Streptomyces venezuelae ATCC 15439: 94 reactions and 24 genes.
The model file names no subsystems; reactions are grouped by the subsystem or pathway that their identifiers have in BiGG, VMH, KEGG or MetaCyc, so a group may be only a fragment of its pathway.

- 2-Acyl-sn-glycero-3-phosphoethanolamine (n-C14:0) + ATP + Tetradecanoate (n-C14:0) → AMP + Phosphatidylethanolamine (ditetradecanoyl, n-C14:0) + Diphosphate in the cytosol. 2-acyl-glycerophospho-ethanolamine acyltransferase (n-C14:0), encoded by WP_055643722.1.
- 2-Acyl-sn-glycero-3-phosphoethanolamine (n-C14:1) + ATP + Tetradecenoate (n-C14:1) → AMP + Phosphatidylethanolamine (ditetradec-7-enoyl, n-C14:1) + Diphosphate in the cytosol. 2-acyl-glycerophospho-ethanolamine acyltransferase (n-C14:1), encoded by WP_055643722.1.
- 2-Acyl-sn-glycero-3-phosphoethanolamine (n-C16:1) + ATP + Hexadecenoate (n-C16:1) → AMP + Phosphatidylethanolamine (dihexadec-9enoyl, n-C16:1) + Diphosphate in the cytosol. 2-acyl-glycerophospho-ethanolamine acyltransferase (n-C16:1), encoded by WP_055643722.1.
- 2-Acyl-sn-glycero-3-phosphoethanolamine (n-C18:1) + ATP + Octadecenoate (n-C18:1) → AMP + Phosphatidylethanolamine (dioctadec-11-enoyl, n-C18:1) + Diphosphate in the cytosol. 2-acyl-glycerophospho-ethanolamine acyltransferase (n-C18:1), encoded by WP_055643722.1.
- 2-Acyl-sn-glycero-3-phosphoglycerol (n-C12:0) + ATP + Dodecanoate (n-C12:0) → AMP + Phosphatidylglycerol (didodecanoyl, n-C12:0) + Diphosphate in the cytosol. 2-acyl-glycerophospho-glycerol acyltransferase (n-C12:0), encoded by WP_055643722.1.
- 2-Acyl-sn-glycero-3-phosphoglycerol (n-C14:1) + ATP + Tetradecenoate (n-C14:1) → AMP + Phosphatidylglycerol (ditetradec-7-enoyl, n-C14:1) + Diphosphate in the cytosol. 2-acyl-glycerophospho-glycerol acyltransferase (n-C14:1), encoded by WP_055643722.1.
- 2-Acyl-sn-glycero-3-phosphoglycerol (n-C16:1) + ATP + Hexadecenoate (n-C16:1) → AMP + Phosphatidylglycerol (dihexadec-9-enoyl, n-C16:1) + Diphosphate in the cytosol. 2-acyl-glycerophospho-glycerol acyltransferase (n-C16:1), encoded by WP_055643722.1.
- Acetol + H+ + NADH → (R)-Propane-1,2-diol + NAD+ in the cytosol. Aldose reductase (acetol), no gene assigned.
- 1,2-Diacyl-sn-glycerol (didodecanoyl, n-C12:0) + ATP → ADP + H+ + 1,2-didodecanoyl-sn-glycerol 3-phosphate in the cytosol. Diacylglycerol kinase (n-C12:0), encoded by WP_055641395.1.
- CTP + H+ + 1,2-didodecanoyl-sn-glycerol 3-phosphate → CDP-1,2-didodecanoylglycerol + Diphosphate in the cytosol. CDP-diacylglycerol synthetase (n-C12:0) (EC 2.7.7.41), encoded by WP_055646499.1.
- CDP-1,2-didodecanoylglycerol + L-Serine → CMP + H+ + Phosphatidylserine (didodecanoyl, n-C12:0) in the cytosol. Phosphatidylserine syntase (n-C12:0) (EC 2.7.8.8), no gene assigned.
- H+ + Phosphatidylserine (didodecanoyl, n-C12:0) → CO2 + Phosphatidylethanolamine (didodecanoyl, n-C12:0) in the cytosol. Phosphatidylserine decarboxylase (n-C12:0) (EC 4.1.1.65), no gene assigned.
- 1,2-Diacyl-sn-glycerol (ditetradecanoyl, n-C14:0) + ATP → ADP + H+ + 1,2-ditetradecanoyl-sn-glycerol 3-phosphate in the cytosol. Diacylglycerol kinase (n-C14:0), encoded by WP_055641395.1.
- CTP + H+ + 1,2-ditetradecanoyl-sn-glycerol 3-phosphate → CDP-1,2-ditetradecanoylglycerol + Diphosphate in the cytosol. CDP-diacylglycerol synthetase (n-C14:0) (EC 2.7.7.41), encoded by WP_055646499.1.
- CDP-1,2-ditetradecanoylglycerol + Glycerol 3-phosphate → CMP + H+ + Phosphatidylglycerophosphate (ditetradecanoyl, n-C14:0) in the cytosol. Phosphatidylglycerol synthase (n-C14:0), no gene assigned.
- H2O + Phosphatidylglycerophosphate (ditetradecanoyl, n-C14:0) → Phosphatidylglycerol (ditetradecanoyl, n-C14:0) + Phosphate in the cytosol. Phosphatidylglycerol phosphate phosphatase (n-C14:0), no gene assigned.
- 1,2-Diacyl-sn-glycerol (ditetradec-7-enoyl, n-C14:1) + ATP → ADP + H+ + 1,2-ditetradec-7-enoyl-sn-glycerol 3-phosphate in the cytosol. Diacylglycerol kinase (n-C14:1), encoded by WP_055641395.1.
- CTP + H+ + 1,2-ditetradec-7-enoyl-sn-glycerol 3-phosphate → CDP-1,2-ditetradec-7-enoylglycerol + Diphosphate in the cytosol. CDP-diacylglycerol synthetase (n-C14:1) (EC 2.7.7.41), encoded by WP_055646499.1.
- CDP-1,2-ditetradec-7-enoylglycerol + Glycerol 3-phosphate → CMP + H+ + Phosphatidylglycerophosphate (ditetradec-7-enoyl, n-C14:1) in the cytosol. Phosphatidylglycerol synthase (n-C14:1), no gene assigned.
- 1,2-Diacyl-sn-glycerol (dihexadec-9-enoyl, n-C16:1) + ATP → ADP + H+ + 1,2-dihexadec-9-enoyl-sn-glycerol 3-phosphate in the cytosol. Diacylglycerol kinase (n-C16:1), encoded by WP_055641395.1.
- CTP + H+ + 1,2-dihexadec-9-enoyl-sn-glycerol 3-phosphate → CDP-1,2-dihexadec-9-enoylglycerol + Diphosphate in the cytosol. CDP-diacylglycerol synthetase (n-C16:1) (EC 2.7.7.41), encoded by WP_055646499.1.
- CDP-1,2-dihexadec-9-enoylglycerol + Glycerol 3-phosphate → CMP + H+ + Phosphatidylglycerophosphate (dihexadec-9-enoyl, n-C16:1) in the cytosol. Phosphatidylglycerol synthase (n-C16:1) (EC 2.7.8.5), no gene assigned.
- 1,2-Diacyl-sn-glycerol (dioctadecanoyl, n-C18:0) + ATP → ADP + H+ + 1,2-dioctadecanoyl-sn-glycerol 3-phosphate in the cytosol. Diacylglycerol kinase (n-C18:0), encoded by WP_055641395.1.
- CTP + H+ + 1,2-dioctadecanoyl-sn-glycerol 3-phosphate → CDP-1,2-dioctadecanoylglycerol + Diphosphate in the cytosol. CDP-diacylglycerol synthetase (n-C18:0) (EC 2.7.7.41), encoded by WP_055646499.1.
- CDP-1,2-dioctadecanoylglycerol + L-Serine → CMP + H+ + Phosphatidylserine (dioctadecanoyl, n-C18:0) in the cytosol. Phosphatidylserine syntase (n-C18:0) (EC 2.7.8.8), no gene assigned.
- H+ + Phosphatidylserine (dioctadecanoyl, n-C18:0) → CO2 + Phosphatidylethanolamine (dioctadecanoyl, n-C18:0) in the cytosol. Phosphatidylserine decarboxylase (n-C18:0) (EC 4.1.1.65), no gene assigned.
- 1,2-Diacyl-sn-glycerol (dioctadec-11-enoyl, n-C18:1) + ATP → ADP + H+ + 1,2-dioctadec-11-enoyl-sn-glycerol 3-phosphate in the cytosol. Diacylglycerol kinase (n-C18:1), encoded by WP_055641395.1.
- CTP + H+ + 1,2-dioctadec-11-enoyl-sn-glycerol 3-phosphate → CDP-1,2-dioctadec-11-enoylglycerol + Diphosphate in the cytosol. CDP-diacylglycerol synthetase (n-C18:1) (EC 2.7.7.41), encoded by WP_055646499.1.
- CDP-1,2-dioctadec-11-enoylglycerol + Glycerol 3-phosphate → CMP + H+ + Phosphatidylglycerophosphate (dioctadec-11-enoyl, n-C18:1) in the cytosol. Phosphatidylglycerol synthase (n-C18:1) (EC 2.7.8.5), no gene assigned.
- H2O + Phosphatidylglycerophosphate (dioctadec-11-enoyl, n-C18:1) → Phosphatidylglycerol (dioctadec-11-enoyl, n-C18:1) + Phosphate in the cytosol. Phosphatidylglycerol phosphate phosphatase (n-C18:1) (EC 3.1.3.27), no gene assigned.
- Glycerophosphoglycerol + H2O → Glycerol + Glycerol 3-phosphate + H+ in the cytosol. Glycerophosphodiester phosphodiesterase (Glycerophosphoglycerol) (EC 3.1.4.46), encoded by WP_055640319.1 or WP_079037556.1.
- Dodecanoyl-ACP (n-C12:0ACP) + Glycerol 3-phosphate → 1-dodecanoyl-sn-glycerol 3-phosphate + Acyl carrier protein in the cytosol. Glycerol-3-phosphate acyltransferase (C12:0) (EC 2.3.1.15), no gene assigned.
- 1-dodecanoyl-sn-glycerol 3-phosphate + Dodecanoyl-ACP (n-C12:0ACP) → Acyl carrier protein + 1,2-didodecanoyl-sn-glycerol 3-phosphate in the cytosol. 1-tetradecanoyl-sn-glycerol 3-phosphate O-acyltransferase (n-C12:0) (EC 2.3.1.51), encoded by WP_055639990.1 or WP_055642828.1.
- Glycerol 3-phosphate + Myristoyl-ACP (n-C14:0ACP) → 1-tetradecanoyl-sn-glycerol 3-phosphate + Acyl carrier protein in the cytosol. Glycerol-3-phosphate acyltransferase (C14:0) (EC 2.3.1.15), no gene assigned.
- 1-tetradecanoyl-sn-glycerol 3-phosphate + Myristoyl-ACP (n-C14:0ACP) → Acyl carrier protein + 1,2-ditetradecanoyl-sn-glycerol 3-phosphate in the cytosol. 1-tetradecanoyl-sn-glycerol 3-phosphate O-acyltransferase (n-C14:0) (EC 2.3.1.51), encoded by WP_055642828.1.
- Glycerol 3-phosphate + Cis-tetradec-7-enoyl-[acyl-carrier protein] (n-C14:1) → 1-tetradec-7-enoyl-sn-glycerol 3-phosphate + Acyl carrier protein in the cytosol. Glycerol-3-phosphate acyltransferase (C14:1) (EC 2.3.1.15), no gene assigned.
- 1-tetradec-7-enoyl-sn-glycerol 3-phosphate + Cis-tetradec-7-enoyl-[acyl-carrier protein] (n-C14:1) → Acyl carrier protein + 1,2-ditetradec-7-enoyl-sn-glycerol 3-phosphate in the cytosol. 1-tetradec-7-enoyl-sn-glycerol 3-phosphate O-acyltransferase (n-C14:1) (EC 2.3.1.51), encoded by WP_055642828.1.
- Glycerol 3-phosphate + Palmitoyl-ACP (n-C16:0ACP) → 1-hexadecanoyl-sn-glycerol 3-phosphate + Acyl carrier protein in the cytosol. Glycerol-3-phosphate acyltransferase (C16:0) (EC 2.3.1.15), no gene assigned.
- 1-hexadecanoyl-sn-glycerol 3-phosphate + Palmitoyl-ACP (n-C16:0ACP) → Acyl carrier protein + 1,2-dihexadecanoyl-sn-glycerol 3-phosphate in the cytosol. 1-hexadecanoyl-sn-glycerol 3-phosphate O-acyltransferase (n-C16:0) (EC 2.3.1.51), encoded by WP_055639990.1 or WP_055642828.1 or WP_055646408.1 or WP_055646468.1.
- CTP + H+ + 1,2-dihexadecanoyl-sn-glycerol 3-phosphate → CDP-1,2-dihexadecanoylglycerol + Diphosphate in the cytosol. CDP-diacylglycerol synthetase (n-C16:0) (EC 2.7.7.41), encoded by WP_055646499.1 or WP_079037395.1.
- CDP-1,2-dihexadecanoylglycerol + Myo-Inositol → CMP + H+ + Phosphatidyl 1D myo inositol in the cytosol. CDPPT160, encoded by WP_055644538.1.
- CDP-1,2-dihexadecanoylglycerol + Glycerol 3-phosphate → CMP + H+ + Phosphatidylglycerophosphate (dihexadecanoyl, n-C16:0) in the cytosol. Phosphatidylglycerol synthase (n-C16:0) (EC 2.7.8.5), encoded by WP_024756906.1 or WP_055641023.1.
- CDP-1,2-dihexadecanoylglycerol + L-Serine → CMP + H+ + Phosphatidylserine (dihexadecanoyl, n-C16:0) in the cytosol. Phosphatidylserine syntase (n-C16:0) (EC 2.7.8.8), no gene assigned.
- H+ + Phosphatidylserine (dihexadecanoyl, n-C16:0) → CO2 + Phosphatidylethanolamine (dihexadecanoyl, n-C16:0) in the cytosol. Phosphatidylserine decarboxylase (n-C16:0) (EC 4.1.1.65), no gene assigned.
- H2O + 1,2-dihexadecanoyl-sn-glycerol 3-phosphate → 1,2-Diacyl-sn-glycerol (dihexadecanoyl, n-C16:0) + Phosphate in the cytosol. Phosphatidate phosphatase (n-C16:0) (EC 3.1.3.4), encoded by WP_055643706.1.
- 1,2-Diacyl-sn-glycerol (dihexadecanoyl, n-C16:0) + ATP → ADP + H+ + 1,2-dihexadecanoyl-sn-glycerol 3-phosphate in the cytosol. Diacylglycerol kinase (n-C16:0) (EC 2.7.1.107), encoded by WP_055641395.1 or WP_099054337.1.
- Glycerol 3-phosphate + Cis-hexadec-9-enoyl-[acyl-carrier protein] (n-C16:1) → 1-hexadec-9-enoyl-sn-glycerol 3-phosphate + Acyl carrier protein in the cytosol. Glycerol-3-phosphate acyltransferase (C16:1) (EC 2.3.1.15), no gene assigned.
- 1-hexadec-9-enoyl-sn-glycerol 3-phosphate + Cis-hexadec-9-enoyl-[acyl-carrier protein] (n-C16:1) → Acyl carrier protein + 1,2-dihexadec-9-enoyl-sn-glycerol 3-phosphate in the cytosol. 1-hexadec-7-enoyl-sn-glycerol 3-phosphate O-acyltransferase (n-C16:1) (EC 2.3.1.51), encoded by WP_055639990.1 or WP_055642828.1 or WP_055646408.1.
- Glycerol 3-phosphate + Octadecanoyl-ACP (n-C18:0ACP) → 1-octadecanoyl-sn-glycerol 3-phosphate + Acyl carrier protein in the cytosol. Glycerol-3-phosphate acyltransferase (C18:0) (EC 2.3.1.15), no gene assigned.
- 1-octadecanoyl-sn-glycerol 3-phosphate + Octadecanoyl-ACP (n-C18:0ACP) → Acyl carrier protein + 1,2-dioctadecanoyl-sn-glycerol 3-phosphate in the cytosol. 1-octadecanoyl-sn-glycerol 3-phosphate O-acyltransferase (n-C18:0) (EC 2.3.1.51), encoded by WP_055639990.1 or WP_055642828.1 or WP_055646408.1.
- Glycerol 3-phosphate + Cis-octadec-11-enoyl-[acyl-carrier protein] (n-C18:1) → 1-octadec-11-enoyl-sn-glycerol 3-phosphate + Acyl carrier protein in the cytosol. Glycerol-3-phosphate acyltransferase (C18:1) (EC 2.3.1.15), no gene assigned.
- 1-octadec-11-enoyl-sn-glycerol 3-phosphate + Cis-octadec-11-enoyl-[acyl-carrier protein] (n-C18:1) → Acyl carrier protein + 1,2-dioctadec-11-enoyl-sn-glycerol 3-phosphate in the cytosol. 1-octadec-7-enoyl-sn-glycerol 3-phosphate O-acyltransferase (n-C18:1) (EC 2.3.1.51), encoded by WP_055639990.1 or WP_055642828.1 or WP_055646408.1.
- Glycerol 3-phosphate + NAD+ ⇌ Dihydroxyacetone phosphate + H+ + NADH in the cytosol. Glycerol-3-phosphate dehydrogenase (NAD) (EC 1.1.1.94), encoded by WP_055645026.1 or WP_055645497.1 or WP_055646074.1 or WP_079037398.1.
- 2-Acyl-sn-glycero-3-phosphoethanolamine (n-C16:0) + H2O → Sn-Glycero-3-phosphoethanolamine + H+ + Hexadecanoate (n-C16:0) in the cytosol. Lysophospholipase L2 (2-acylglycerophosphoethanolamine, n-C16:0) (EC 3.1.1.5), encoded by WP_055640243.1.
- Sn-Glycero-3-phosphoethanolamine + H2O → Ethanolamine + Glycerol 3-phosphate + H+ in the cytosol. Glycerophosphodiester phosphodiesterase (Glycerophosphoethanolamine) (EC 3.1.4.46), encoded by WP_055640319.1 or WP_055641088.1 or WP_055642381.1 or WP_055644509.1 or WP_055644626.1 or WP_079037556.1.
- 2-Acyl-sn-glycero-3-phosphoethanolamine (n-C16:0) + ATP + Hexadecanoate (n-C16:0) → AMP + Phosphatidylethanolamine (dihexadecanoyl, n-C16:0) + Diphosphate in the cytosol. 2-acyl-glycerophospho-ethanolamine acyltransferase (n-C16:0) (EC 2.3.1.40), encoded by WP_055643722.1.
- 2-Acyl-sn-glycero-3-phosphoglycerol (n-C16:0) + ATP + Hexadecanoate (n-C16:0) → AMP + Phosphatidylglycerol (dihexadecanoyl, n-C16:0) + Diphosphate in the cytosol. 2-acyl-glycerophospho-glycerol acyltransferase (n-C16:0), encoded by WP_055643722.1.
- 2-Acyl-sn-glycero-3-phosphoethanolamine (n-C18:0) + H2O → Sn-Glycero-3-phosphoethanolamine + H+ + Octadecanoate (n-C18:0) in the cytosol. Lysophospholipase L2 (2-acylglycerophosphoethanolamine, n-C18:0) (EC 3.1.1.5), encoded by WP_055640243.1.
- 2-Acyl-sn-glycero-3-phosphoethanolamine (n-C18:0) + ATP + Octadecanoate (n-C18:0) → AMP + Phosphatidylethanolamine (dioctadecanoyl, n-C18:0) + Diphosphate in the cytosol. 2-acyl-glycerophospho-ethanolamine acyltransferase (n-C18:0) (EC 2.3.1.40), encoded by WP_055643722.1.
- 2-Acyl-sn-glycero-3-phosphoglycerol (n-C18:0) + ATP + Octadecanoate (n-C18:0) → AMP + Phosphatidylglycerol (dioctadecanoyl, n-C18:0) + Diphosphate in the cytosol. 2-acyl-glycerophospho-glycerol acyltransferase (n-C18:0), encoded by WP_055643722.1.
- H2O + 1,2-didodecanoyl-sn-glycerol 3-phosphate → 1,2-Diacyl-sn-glycerol (didodecanoyl, n-C12:0) + Phosphate in the periplasm. Phosphatidate phosphatase (periplasmic, n-C12:0), no gene assigned.
- H2O + 1,2-ditetradecanoyl-sn-glycerol 3-phosphate → 1,2-Diacyl-sn-glycerol (ditetradecanoyl, n-C14:0) + Phosphate in the periplasm. Phosphatidate phosphatase (periplasmic, n-C14:0), no gene assigned.
- H2O + 1,2-ditetradec-7-enoyl-sn-glycerol 3-phosphate → 1,2-Diacyl-sn-glycerol (ditetradec-7-enoyl, n-C14:1) + Phosphate in the periplasm. Phosphatidate phosphatase (periplasmic, n-C14:1), no gene assigned.
- H2O + 1,2-dihexadec-9-enoyl-sn-glycerol 3-phosphate → 1,2-Diacyl-sn-glycerol (dihexadec-9-enoyl, n-C16:1) + Phosphate in the periplasm. Phosphatidate phosphatase (periplasmic, n-C16:1), no gene assigned.
- H2O + 1,2-dioctadecanoyl-sn-glycerol 3-phosphate → 1,2-Diacyl-sn-glycerol (dioctadecanoyl, n-C18:0) + Phosphate in the periplasm. Phosphatidate phosphatase (periplasmic, n-C18:0), no gene assigned.
- H2O + 1,2-dioctadec-11-enoyl-sn-glycerol 3-phosphate → 1,2-Diacyl-sn-glycerol (dioctadec-11-enoyl, n-C18:1) + Phosphate in the periplasm. Phosphatidate phosphatase (periplasmic, n-C18:1), no gene assigned.
- H2O + Phosphatidylglycerophosphate (ditetradec-7-enoyl, n-C14:1) → Phosphatidylglycerol (ditetradec-7-enoyl, n-C14:1) + Phosphate in the periplasm. Phosphatidylglycerol phosphate phosphatase (periplasm, n-C14:1), no gene assigned.
- H2O + Phosphatidylglycerol (ditetradec-7-enoyl, n-C14:1) → 2-Acyl-sn-glycero-3-phosphoglycerol (n-C14:1) + H+ + Tetradecenoate (n-C14:1) in the periplasm. Phospholipase A1 (phosphatidylglycerol, n-C14:1) (periplasm), no gene assigned.
- H2O + Phosphatidylglycerol (ditetradec-7-enoyl, n-C14:1) → 1-Acyl-sn-glycero-3-phosphoglycerol (n-C14:1) + H+ + Tetradecenoate (n-C14:1) in the periplasm. Phospholipase A2 (phosphatidylglycerol, n-C14:1) (periplasm), no gene assigned.
- 1-Acyl-sn-glycero-3-phosphoglycerol (n-C14:1) + H2O → Glycerophosphoglycerol + H+ + Tetradecenoate (n-C14:1) in the periplasm. Lysophospholipase L1 (2-acylglycerophosphoglycerol, n-C14:1) (periplasm), no gene assigned.
- H2O + Phosphatidylglycerophosphate (dihexadecanoyl, n-C16:0) → Phosphatidylglycerol (dihexadecanoyl, n-C16:0) + Phosphate in the periplasm. Phosphatidylglycerol phosphate phosphatase (periplasm, n-C16:0) (EC 3.1.3.27), no gene assigned.
- H2O + Phosphatidylglycerol (dihexadecanoyl, n-C16:0) → 2-Acyl-sn-glycero-3-phosphoglycerol (n-C16:0) + H+ + Hexadecanoate (n-C16:0) in the periplasm. Phospholipase A1 (phosphatidylglycerol, n-C16:0) (periplasm), no gene assigned.
- H2O + Phosphatidylglycerol (dihexadecanoyl, n-C16:0) → 1-Acyl-sn-glycero-3-phosphoglycerol (n-C16:0) + H+ + Hexadecanoate (n-C16:0) in the periplasm. Phospholipase A2 (phosphatidylglycerol, n-C16:0) (periplasm), no gene assigned.
- 1-Acyl-sn-glycero-3-phosphoglycerol (n-C16:0) + H2O → Glycerophosphoglycerol + H+ + Hexadecanoate (n-C16:0) in the periplasm. Lysophospholipase L1 (2-acylglycerophosphoglycerol, n-C16:0) (periplasm), no gene assigned.
- H2O + Phosphatidylglycerophosphate (dihexadec-9-enoyl, n-C16:1) → Phosphatidylglycerol (dihexadec-9-enoyl, n-C16:1) + Phosphate in the periplasm. Phosphatidylglycerol phosphate phosphatase (periplasm, n-C16:1) (EC 3.1.3.27), no gene assigned.
- H2O + Phosphatidylglycerol (dihexadec-9-enoyl, n-C16:1) → 2-Acyl-sn-glycero-3-phosphoglycerol (n-C16:1) + H+ + Hexadecenoate (n-C16:1) in the periplasm. Phospholipase A1 (phosphatidylglycerol, n-C16:1) (periplasm), no gene assigned.
- H2O + Phosphatidylglycerol (dihexadec-9-enoyl, n-C16:1) → 1-Acyl-sn-glycero-3-phosphoglycerol (n-C16:1) + H+ + Hexadecenoate (n-C16:1) in the periplasm. Phospholipase A2 (phosphatidylglycerol, n-C16:1) (periplasm), no gene assigned.
- 1-Acyl-sn-glycero-3-phosphoglycerol (n-C16:1) + H2O → Glycerophosphoglycerol + H+ + Hexadecenoate (n-C16:1) in the periplasm. Lysophospholipase L1 (2-acylglycerophosphoglycerol, n-C16:1) (periplasm), no gene assigned.
- H2O + Phosphatidylethanolamine (ditetradecanoyl, n-C14:0) → 2-Acyl-sn-glycero-3-phosphoethanolamine (n-C14:0) + H+ + Tetradecanoate (n-C14:0) in the periplasm. Phospholipase A1 (phosphatidylethanolamine, n-C14:0) (periplasm), no gene assigned.
- H2O + Phosphatidylethanolamine (ditetradec-7-enoyl, n-C14:1) → 2-Acyl-sn-glycero-3-phosphoethanolamine (n-C14:1) + H+ + Tetradecenoate (n-C14:1) in the periplasm. Phospholipase A1 (phosphatidylethanolamine, n-C14:1) (periplasm), no gene assigned.
- H2O + Phosphatidylethanolamine (dihexadecanoyl, n-C16:0) → 2-Acyl-sn-glycero-3-phosphoethanolamine (n-C16:0) + H+ + Hexadecanoate (n-C16:0) in the periplasm. Phospholipase A1 (phosphatidylethanolamine, n-C16:0) (periplasm) (EC 3.1.1.32), no gene assigned.
- H2O + Phosphatidylethanolamine (dihexadec-9enoyl, n-C16:1) → 2-Acyl-sn-glycero-3-phosphoethanolamine (n-C16:1) + H+ + Hexadecenoate (n-C16:1) in the periplasm. Phospholipase A1 (phosphatidylethanolamine, n-C16:1) (periplasm), no gene assigned.
- H2O + Phosphatidylethanolamine (dioctadecanoyl, n-C18:0) → 2-Acyl-sn-glycero-3-phosphoethanolamine (n-C18:0) + H+ + Octadecanoate (n-C18:0) in the periplasm. Phospholipase A1 (phosphatidylethanolamine, n-C18:0) (periplasm) (EC 3.1.1.32), no gene assigned.
- H2O + Phosphatidylethanolamine (dioctadec-11-enoyl, n-C18:1) → 2-Acyl-sn-glycero-3-phosphoethanolamine (n-C18:1) + H+ + Octadecenoate (n-C18:1) in the periplasm. Phospholipase A1 (phosphatidylethanolamine, n-C18:1) (periplasm), no gene assigned.
- H2O + Phosphatidylglycerol (didodecanoyl, n-C12:0) → 2-Acyl-sn-glycero-3-phosphoglycerol (n-C12:0) + Dodecanoate (n-C12:0) + H+ in the periplasm. Phospholipase A1 (phosphatidylglycerol, n-C12:0) (periplasm), no gene assigned.
- H2O + Phosphatidylglycerol (dioctadecanoyl, n-C18:0) → 2-Acyl-sn-glycero-3-phosphoglycerol (n-C18:0) + H+ + Octadecanoate (n-C18:0) in the periplasm. Phospholipase A1 (phosphatidylglycerol, n-C18:0) (periplasm), no gene assigned.
- H2O + 1,2-dihexadecanoyl-sn-glycerol 3-phosphate → 1-hexadecanoyl-sn-glycerol 3-phosphate + H+ + Hexadecanoate (n-C16:0) in the periplasm. Phospholipase A2 (phosphatidate, n-C16:0) (periplasm) (EC 3.1.1.4), no gene assigned.
- 1-hexadecanoyl-sn-glycerol 3-phosphate + H2O → Glycerol 3-phosphate + H+ + Hexadecanoate (n-C16:0) in the periplasm. Lysophospholipase L1 (2-acylglycerophosphotidate, n-C16:0) (periplasm) (EC 3.1.1.5), no gene assigned.
- H2O + Phosphatidylethanolamine (didodecanoyl, n-C12:0) → 1-Acyl-sn-glycero-3-phosphoethanolamine (n-C12:0) + Dodecanoate (n-C12:0) + H+ in the periplasm. Phospholipase A2 (phosphatidylethanolamine, n-C12:0) (periplasm), no gene assigned.
- 1-Acyl-sn-glycero-3-phosphoethanolamine (n-C12:0) + H2O → Dodecanoate (n-C12:0) + Sn-Glycero-3-phosphoethanolamine + H+ in the periplasm. Lysophospholipase L1 (2-acylglycerophosphoethanolamine, n-C12:0) (periplasm), no gene assigned.
- H2O + Phosphatidylglycerol (ditetradecanoyl, n-C14:0) → 1-Acyl-sn-glycero-3-phosphoglycerol (n-C14:0) + H+ + Tetradecanoate (n-C14:0) in the periplasm. Phospholipase A2 (phosphatidylglycerol, n-C14:0) (periplasm), no gene assigned.
- 1-Acyl-sn-glycero-3-phosphoglycerol (n-C14:0) + H2O → Glycerophosphoglycerol + H+ + Tetradecanoate (n-C14:0) in the periplasm. Lysophospholipase L1 (2-acylglycerophosphoglycerol, n-C14:0) (periplasm), no gene assigned.
- H2O + Phosphatidylglycerol (dioctadec-11-enoyl, n-C18:1) → 1-Acyl-sn-glycero-3-phosphoglycerol (n-C18:1) + H+ + Octadecenoate (n-C18:1) in the periplasm. Phospholipase A2 (phosphatidylglycerol, n-C18:1) (periplasm), no gene assigned.
- 1-Acyl-sn-glycero-3-phosphoglycerol (n-C18:1) + H2O → Glycerophosphoglycerol + H+ + Octadecenoate (n-C18:1) in the periplasm. Lysophospholipase L1 (2-acylglycerophosphoglycerol, n-C18:1) (periplasm), no gene assigned.

Genes: WP_055643722.1, WP_055639990.1, WP_055642828.1, WP_055646408.1, WP_055646468.1, WP_055644538.1, WP_055641395.1, WP_099054337.1, WP_055646499.1, WP_079037395.1, WP_055645026.1, WP_055645497.1, WP_055646074.1, WP_079037398.1, WP_055640319.1, WP_055641088.1, WP_055642381.1, WP_055644509.1, WP_055644626.1, WP_079037556.1, WP_055640243.1, WP_055643706.1, WP_024756906.1, WP_055641023.1

Subsystem: Glycerophospholipid metabolism